# Protein translocation > nucleus > nucleocytoplasmic transport > nuclear pore complex (NPC) > nuclear basket > nucleoporin (NUP50)

Organism: Lonicera japonica
Source: MapMan bin assignment (PLAZA 5.0)

Genes assigned to this bin (2):
- Lj5C61T11
- Lj9P507T43

Identifier: 23.5.1.1.5.1
Parent bin: Protein translocation > nucleus > nucleocytoplasmic transport > nuclear pore complex (NPC) > nuclear basket
